# Protein modification > glycosylation > C-linked glycosylation > C-glucosyltransferase (CGT)

Organism: Carpinus fangiana
Source: MapMan bin assignment (PLAZA 5.0)

Genes assigned to this bin (2):
- Cfa008906
- Cfa008904

Identifier: 18.1.3.1
Parent bin: Protein modification > glycosylation > C-linked glycosylation
